Organism: Zea mays
Source: PlantRegMap
Method: promoter scan with the factor's binding motif, no further support

Genes with the motif in their promoter (438):
AC211413.4_FG001, GRMZM2G001139, AC177905.2_FG001, GRMZM2G071436, GRMZM2G428391, GRMZM2G145131, AC209831.3_FG003, GRMZM2G704005, GRMZM2G102605, GRMZM2G445944, AC216883.3_FG002, GRMZM2G119975, GRMZM2G006453, GRMZM2G110358, GRMZM2G084274, GRMZM2G039630, GRMZM2G426917, GRMZM2G004784, GRMZM2G073460, GRMZM2G133558, GRMZM2G459110, AC214137.3_FG003, GRMZM5G870957, GRMZM5G885766, GRMZM2G179490,
GRMZM2G111697, GRMZM5G815353, GRMZM2G008556, GRMZM5G850100, GRMZM2G447504, GRMZM2G118717, GRMZM2G312226, GRMZM2G463318, GRMZM2G091634, GRMZM2G046755, GRMZM2G003853, GRMZM2G319435, GRMZM5G818925, GRMZM2G701969, GRMZM2G070271, GRMZM2G152638, AC234152.1_FG007, GRMZM2G112728, GRMZM2G148969, GRMZM2G448456, GRMZM2G015073, GRMZM2G095646, GRMZM2G328374, GRMZM2G332111, AC219108.3_FG001,
GRMZM2G033219, GRMZM2G176085, GRMZM2G327695, GRMZM2G439654, GRMZM2G128876, ORRM1, GRMZM2G444446, GRMZM2G046065, GRMZM2G119737, GRMZM2G384331, GRMZM2G034243, GRMZM2G088218, GRMZM2G026969, GRMZM2G351145, GRMZM2G063961, GRMZM2G360494, GRMZM2G341902, GRMZM2G031278, GRMZM2G149808, GRMZM2G172174, GRMZM5G815338, GRMZM2G164283, GRMZM2G025255, GRMZM2G342856, GRMZM2G107484,
GRMZM2G085136, GRMZM2G701730, AC208201.3_FG003, GRMZM2G338691, GRMZM2G700828, GRMZM2G703853, GRMZM2G320307, GRMZM2G108655, GRMZM2G131667, GRMZM2G089977, AC202950.3_FG008, GRMZM5G840145, GRMZM2G015872, GRMZM2G085460, GRMZM5G826892, GRMZM2G081519, GRMZM2G155417, GRMZM2G141152, GRMZM2G422295, GRMZM2G026758, AC194341.4_FG002, GRMZM2G436742, GRMZM2G053239, GRMZM2G703670, GRMZM2G130010,
GRMZM2G406168, AC195596.3_FG002, AC209734.3_FG005, GRMZM2G441670, GRMZM2G046321, GRMZM2G131988, GRMZM2G119471, GRMZM2G079832, GRMZM2G079013, GRMZM2G105935, GRMZM2G702514, AC194878.3_FG002, GRMZM2G400439, GRMZM5G830250, GRMZM2G032955, AC193324.3_FG002, GRMZM2G023444, AC195825.3_FG001, GRMZM2G046907, GRMZM2G008430, GRMZM2G088083, GRMZM2G319123, GRMZM2G175525, GRMZM2G015384, GRMZM2G475168,
AC195340.3_FG005, AC194467.3_FG006, AC225359.3_FG006, GRMZM2G391746, GRMZM2G124284, GRMZM2G118646, GRMZM2G014988, GRMZM2G019866, GRMZM5G897005, GRMZM2G093441, GRMZM5G816779, GRMZM2G354851, GRMZM2G021807, GRMZM2G008252, GRMZM2G167630, GRMZM2G375487, GRMZM2G063882, GRMZM2G060337, GRMZM2G037545, GRMZM2G337766, GRMZM2G133454, GRMZM2G065344, GRMZM2G417219, GRMZM2G049538, GRMZM2G111138,
GRMZM2G459702, GRMZM2G090028, GRMZM2G014409, GRMZM5G896305, GRMZM2G176117, GRMZM2G058244, GRMZM2G172575, GRMZM2G155836, GRMZM5G820905, GRMZM2G125149, GRMZM2G136367, GRMZM2G450055, GRMZM2G110483, GRMZM2G539955, GRMZM2G060721, AC185611.3_FG001, GRMZM2G702610, GRMZM2G127844, GRMZM2G378881, GRMZM2G090542, GRMZM2G167914, GRMZM2G302873, GRMZM2G016892, GRMZM5G878257, GRMZM2G427882,
GRMZM2G472473, GRMZM2G408308, AC195596.3_FG005, GRMZM2G096395, GRMZM2G161959, GRMZM2G095968, GRMZM2G021498, GRMZM2G106834, GRMZM2G168510, MIR171j, GRMZM2G365134, AC184764.3_FG006, AC199182.3_FG003, GRMZM2G005013, GRMZM2G447195, GRMZM2G513222, GRMZM2G079949, GRMZM2G124758, GRMZM2G105429, GRMZM2G118303, AC212449.4_FG002, GRMZM5G800973, AC214145.2_FG002, GRMZM2G022453, AC200228.4_FG001,
GRMZM2G096303, GRMZM6G648159, GRMZM2G051172, GRMZM2G151903, GRMZM2G385641, GRMZM2G134325, AC234159.1_FG002, AC199705.3_FG008, GRMZM5G800853, GRMZM2G058745, GRMZM5G852502, GRMZM5G869762, GRMZM2G130675, MIR159j, GRMZM2G073359, GRMZM2G067231, GRMZM2G169564, GRMZM2G035461, GRMZM2G402092, GRMZM2G027640, GRMZM2G172726, GRMZM2G095757, GRMZM2G089599, GRMZM2G128605, AC211887.3_FG007,
GRMZM2G010933, GRMZM2G104124, GRMZM2G493395, GRMZM2G443668, AC212449.4_FG006, GRMZM5G833945, GRMZM2G431445, GRMZM2G175805, GRMZM2G356256, GRMZM2G087444, GRMZM2G466460, GRMZM2G090269, GRMZM2G508840, GRMZM2G444383, GRMZM2G559822, GRMZM2G077632, GRMZM2G331720, GRMZM2G047095, GRMZM2G459642, GRMZM2G057281, GRMZM2G075513, GRMZM2G393455, GRMZM2G371030, GRMZM5G817422, GRMZM2G434157,
GRMZM2G462986, GRMZM2G059891, GRMZM2G083745, GRMZM5G875038, AC214790.3_FG001, GRMZM2G423643, GRMZM2G477894, GRMZM2G030669, GRMZM2G369391, GRMZM2G061401, GRMZM2G701752, GRMZM2G157953, GRMZM2G305080, GRMZM2G137566, GRMZM2G348914, GRMZM2G172101, GRMZM2G033491, GRMZM2G154839, GRMZM2G005301, GRMZM2G071113, GRMZM2G141136, GRMZM2G089266, GRMZM2G424908, AC190613.3_FG001, GRMZM2G452910,
GRMZM2G132875, GRMZM2G355631, GRMZM5G841928, AC214147.3_FG002, AC203571.3_FG007, GRMZM2G098869, GRMZM2G506602, GRMZM2G159221, GRMZM2G017411, AC195798.3_FG001, GRMZM2G034495, GRMZM2G089163, GRMZM2G358139, MIR159b, GRMZM2G008501, AC196212.3_FG001, GRMZM2G453805, GRMZM5G870219, GRMZM2G075456, GRMZM2G314386, GRMZM2G082207, GRMZM2G442277, GRMZM5G872041, AC203294.3_FG001, AC211588.3_FG002,
GRMZM2G014789, GRMZM2G164248, GRMZM2G400452, GRMZM2G590771, GRMZM2G012600, AC209080.3_FG004, GRMZM2G446946, GRMZM2G059893, GRMZM5G836544, AC214144.3_FG002, AC213463.3_FG009, GRMZM2G403652, GRMZM2G386929, GRMZM2G430194, GRMZM2G115828, GRMZM2G059860, GRMZM2G035749, GRMZM2G562929, GRMZM2G166597, GRMZM2G058685, GRMZM2G137507, GRMZM2G026258, GRMZM2G046894, GRMZM2G129175, GRMZM2G041288,
GRMZM2G431066, GRMZM2G523414, AC177893.3_FG003, GRMZM2G153575, GRMZM2G122941, GRMZM2G114337, AC226203.1_FG002, AC199701.4_FG001, GRMZM2G560358, GRMZM5G848897, GRMZM2G126517, GRMZM2G316073, GRMZM5G869778, GRMZM2G168987, AC205417.3_FG003, GRMZM2G156608, GRMZM2G520254, EF517601.1_FG023, GRMZM2G540210, GRMZM2G325561, GRMZM5G837325, GRMZM2G179301, GRMZM2G111164, AC194878.3_FG001, GRMZM2G116514,
GRMZM2G062151, AC204893.3_FG001, GRMZM2G152889, GRMZM5G889240, GRMZM2G059643, GRMZM2G399858, GRMZM2G106622, GRMZM2G141379, GRMZM2G051192, GRMZM2G110018, AC184788.2_FG001, GRMZM2G017197, GRMZM2G087228, GRMZM2G474236, GRMZM2G063306, GRMZM2G157357, AC216891.3_FG004, GRMZM2G482290, GRMZM2G465728, GRMZM2G015333, AC197373.4_FG005, GRMZM2G144857, GRMZM2G163988, GRMZM2G059821, AC199382.3_FG005,
GRMZM2G093132, CPPS2, GRMZM2G017409, MIR159i, GRMZM2G480516, GRMZM2G122670, AC196009.2_FG008, GRMZM5G844274, GRMZM2G701811, GRMZM2G092160, GRMZM2G078959, GRMZM2G130790, GRMZM2G354834, GRMZM2G137786, GRMZM2G700848, GRMZM2G158305, GRMZM2G036629, GRMZM2G005260, GRMZM2G123987, GRMZM2G149392, AC203307.4_FG001, GRMZM2G042733, GRMZM2G087206, GRMZM2G064698, GRMZM2G704444,
GRMZM2G469409, GRMZM5G877884, GRMZM2G058098, GRMZM2G415470, GRMZM2G164704, GRMZM5G801666, GRMZM2G008058, GRMZM2G049378, GRMZM5G886799, GRMZM2G399207, GRMZM2G029087, GRMZM2G099754, GRMZM2G105598, AC216246.2_FG002, GRMZM2G042245, AC211933.4_FG001, GRMZM2G428673, GRMZM2G171569, GRMZM2G161146, EF517601.1_FG020, GRMZM2G364172, GRMZM2G073840, GRMZM2G092741, GRMZM2G122028, GRMZM2G391936,
GRMZM2G134738, GRMZM2G138330, AC200725.4_FG003, GRMZM2G129243, GRMZM2G175453, GRMZM2G079490, GRMZM2G020409, sfp6, GRMZM2G023946, GRMZM2G110258, GRMZM2G111501, GRMZM2G136687, GRMZM5G879193

Regulon: GRMZM2G166721 targets
Family: NAC
